(3E)-4,8-dimethylnona-1,3,7-triene biosynthesis I

Organism: Capsella grandiflora
Source: CgrandifloraCyc enzyme list, placed on PMN pathways by enzyme name (computationally predicted pathway/genome database)

Identifier: PWY-5434
Synonyms: nerolidol biosynthesis; 4,8-dimethyl-1,3(E),7-nonatriene biosynthesis; DMNT biosynthesis
Pathway class: (3E)-4,8-dimethylnona-1,3,7-triene biosynthesis
Linked pathways: (2E,6E)-farnesyl diphosphate -> trans, trans-farnesyl diphosphate biosynthesis
Evidence in the reference record: experimental
References: PMID 12481088, 10805454, 16580034, 10482672, 11607499, 15796607

Summary (from the reference record of this pathway):
General Background The two acyclic homoterpenes (3E)-4,8-dimethylnona-1,3,7-triene (DMNT) and 4,8,12-trimethyl-1,3,7,11-tridecatetraene (TMTT) are widespread constituents of flower fragrances. These homoterpenes are released from the foliage of many plant species following herbivore damage. These compounds are part of the arsenal used in plant tritrophic 'indirect defense', which uses the volatile compounds to attract predators of the herbivores and help them locate their prey so that they do less damage to the host plants [PMID 10517823, 16723271]. It has been suggested that DMNT might be stored as a β-glucoside of its sesquiterpenoid precursor (3S,6E)-nerolidol and is cleaved by a β-glucosidase contained in the regurgitant of the feeding insect. DMNT would then be generated by an oxidative degradation as exemplified in this pathway. Synthesis of sesquiterpenes occurs in the cytosol, however, several studies have shown that the isoprene units of DMNT originate both from the cytosolic mevalonate pathway I and the plastidic methylerythritol phosphate pathway [PMID 15796607, 16580034]. About This Pathway The FPP isoprenoid precursor to this pathway is first acted on by a terpene synthase to form nerolidol. Two different enantiomers may be formed. Different plant species have been observed to contain one or both of these enantiomers (see refs in ) and plant enzymes that produce both the R-enantiomer [PMID 12481088] and the S-enantiomer [PMID 10805454, 10482672] have been experimentally identified. The next step in the pathway is an oxidative degradation. This was long hypothesized to occur through the activity of a cytochrome p450 monooxygenase, but experimental proof was lacking until an Arabidopsis p450 enzyme, CYP82G1, was discovered that can catalyze the formation of DMNT from (3S,6E)-nerolidol when expressed in yeast [PMID 21088219]. CYP82G1 is unlikely to perform this function in planta because Arabidopsis thaliana col does not appear to have a nerolidol synthase. However, several potential orthologs of this enzyme in DMNT-producing species may be good candidates to test for DMNT synthase activty. For example, poplar produces DMNT [PMID 14756770] and has a member of the CYP82 family of enzymes, CYP82L2 with 53% amino acid identity to CYP82G1[PMID 21088219]. Although CYP82G1 acted on the (3S,6E)-nerolidol and a number of other plant species, such as Phaseolus lunatus (lima bean), exclusively act on the S-enantiomer, a broad survey of plants revealed that there are examples of species where both enantiomers can be used. And a direct test revealed that the R-enantiomer can be taken up and used by maize to produce DMNT [PMID 12481088]. Although there is now firm evidence that a cytochrome p450 enzyme can catalyze the formation of DMNT the exact mechanism of enzyme action is still being investigated. For instance, it is possible that CYP82G1 may promote the direct transformation of (3S,6E)-nerolidol to DMNT with the concomittant release of but-1-en-3-one as depicted in this pathway diagram. However, this reaction is labeled a "hypothetical" because this has not been experimentally verified. Interestingly, the formation of but-1-en-3-one has not been detected in reactions using an analogous compound TMTT when CYP82G1 is expressed in yeast (see TMTT biosynthesis)[PMID 21088219]. The authors state that but-1-en-3-one may not be detected because of its high chemical reactivity. However, it is also possible that a two-step conversion may occur that includes the formation of intermediate C-13 compound (E)-geranylacetone. This compound has been detected to exist in numerous plant species such as apple and Eucalyptus falcata [PMID 20860027, 20658674]. Several researchers have examined this (3S,6E)-nerolidol to DMNT chemical conversion in different plants ( and see refs in [PMID 21088219]), but further work will be required to clarify the exact manner in which the final step of this pathway is executed.

Reaction steps:
1. (2E,6E)-farnesyl diphosphate + H2O => (3S,6E)-nerolidol + diphosphate (EC 4.2.3.48; RXN-8616)
   no enzyme is linked to this step in the database
2. H+ + (3S,6E)-nerolidol + NADPH + dioxygen => (3E)-4,8-dimethylnona-1,3,7-triene + but-1-en-3-one + NADP+ + 2 H2O (EC 1.14.13; RXN-11911)
   enzyme: DMNT synthase, encoded by Cagra.4586s0001
3. (2E,6E)-farnesyl diphosphate + H2O => (3R,6E)-nerolidol + diphosphate (EC 4.2.3.49; RXN-11575)
   no enzyme is linked to this step in the database
4. H+ + (3R,6E)-nerolidol + NADPH + dioxygen => (3E)-4,8-dimethylnona-1,3,7-triene + but-1-en-3-one + NADP+ + 2 H2O (EC 1.14.13; RXN-8619)
   no enzyme is linked to this step in the database

Genes (1): Cagra.4586s0001
